Allostella humosa ATCC 43930
============================

Carbohydrate-active enzymes of this genome, by CAZy family (locus or protein name [GenBank protein]).
Taxonomy ID: 94
Lineage: cellular organisms; Bacteria; Pseudomonadati; Pseudomonadota; Alphaproteobacteria; Rhodospirillales; Allostellaceae; Allostella
Glycoside Hydrolases (GH) in 27 proteins; GlycosylTransferases (GT) in 70 proteins; Carbohydrate Esterases (CE) in 6 proteins; Carbohydrate-Binding Modules (CBM) in 5 proteins

GH1 (1): STHU_11320 [BBK30498.1]
GH3 (2): STHU_15180 [BBK30884.1]; STHU_44810 (BglX) [BBK33847.1]
GH13 (2): STHU_20620 [BBK31428.1]; STHU_20570 (GlgY) [BBK31423.1]
GH15 (1): STHU_29240 [BBK32290.1]
GH17 (1): STHU_06800 (NdvC) [BBK30046.1]
GH17+GT2 (1): STHU_39570 (NdvB) [BBK33323.1]
GH18 (1): STHU_02700 [BBK29636.1]
GH19 (1): STHU_41040 [BBK33470.1]
GH23 (3): STHU_19730 [BBK31339.1]; STHU_09590 [BBK30325.1]; STHU_42790 [BBK33645.1]
GH77 (1): STHU_20580 (MalQ) [BBK31424.1]
GH102 (3): STHU_53150 [BBK34681.1]; STHU_15770 [BBK30943.1]; STHU_35570 [BBK32923.1]
GH103 (1): STHU_26030 [BBK31969.1]
GH186 (1): STHU_15700 (OpgG) [BBK30936.1]
GHnc (1): STHU_26020 [BBK31968.1]
GHnc+GH13 (1): STHU_20630 (fragment) [BBK31429.1]
GT1 (1): STHU_04160 [BBK29782.1]
GT2 (19): STHU_53070 [BBK34673.1]; STHU_15710 (Opgh_1) [BBK30937.1]; STHU_30370 [BBK32403.1]; STHU_31380 [BBK32504.1]; STHU_49130 [BBK34279.1]; STHU_35610 (Opgh_2) [BBK32927.1]; STHU_45830 [BBK33949.1]; STHU_30420 (WgeB) [BBK32408.1]; STHU_26800 [BBK32046.1]; STHU_43260 (fragment) [BBK33692.1]; STHU_08120 [BBK30178.1]; STHU_39540 [BBK33320.1]; STHU_53080 [BBK34674.1]; STHU_07840 [BBK30150.1]; STHU_14550 (fragment) [BBK30821.1]; STHU_14540 [BBK30820.1]; STHU_16970 [BBK31063.1]; STHU_14610 [BBK30827.1]; STHU_39820 (Dpm1) [BBK33348.1]
GT2+GT4 (2): STHU_01670 [BBK29533.1]; STHU_17940 [BBK31160.1]
GT4 (16): STHU_39320 [BBK33298.1]; STHU_30390 (WgeD) [BBK32405.1]; STHU_00920 [BBK29458.1]; STHU_04290 [BBK29795.1]; STHU_20450 [BBK31411.1]; STHU_08220 [BBK30188.1]; STHU_35630 [BBK32929.1]; STHU_12040 [BBK30570.1]; STHU_16960 [BBK31062.1]; STHU_21280 [BBK31494.1]; STHU_50120 [BBK34378.1]; STHU_14570 [BBK30823.1]; STHU_51490 [BBK34515.1]; STHU_27420 [BBK32108.1]; STHU_07820 [BBK30148.1]; STHU_53600 [BBK34726.1]
GT9 (2): STHU_16980 [BBK31064.1]; STHU_00930 [BBK29459.1]
GT19 (1): STHU_26630 [BBK32029.1]
GT20 (1): STHU_29230 [BBK32289.1]
GT26 (1): STHU_02730 [BBK29639.1]
GT28 (1): STHU_42600 (MurG) [BBK33626.1]
GT30 (1): STHU_51470 [BBK34513.1]
GT41 (6): STHU_31630 [BBK32529.1]; STHU_11250 [BBK30491.1]; STHU_20420 [BBK31408.1]; STHU_13960 [BBK30762.1]; STHU_13950 [BBK30761.1]; STHU_13970 [BBK30763.1]
GT51 (4): STHU_44240 [BBK33790.1]; STHU_43720 [BBK33738.1]; STHU_18000 (MtgA) [BBK31166.1]; STHU_39940 [BBK33360.1]
GT84+GH189+GH94 (1): STHU_47180 [BBK34084.1]
GT119 (2): STHU_00140 (RodA) [BBK29380.1]; STHU_42590 [BBK33625.1]
GT121 (1): STHU_17000 [BBK31066.1]
GTnc (6): STHU_23610 [BBK31727.1]; STHU_09820 [BBK30348.1]; STHU_07830 [BBK30149.1]; STHU_30360 (fragment) [BBK32402.1]; STHU_01650 (fragment) [BBK29531.1]; STHU_26230 [BBK31989.1]
GTnc+GT4 (1): STHU_12980 [BBK30664.1]
CE4 (4): STHU_38370 [BBK33203.1]; STHU_45860 [BBK33952.1]; STHU_55350 [BBK34901.1]; STHU_52460 [BBK34612.1]
CE11 (1): STHU_42660 (LpxC) (fragment) [BBK33632.1]
CE14 (1): STHU_27440 [BBK32110.1]
CBM48+GH13 (3): STHU_20600 [BBK31426.1]; STHU_20590 [BBK31425.1]; STHU_20610 (Glgb1) [BBK31427.1]
CBM50 (1): STHU_23830 [BBK31749.1]
CBM50+CBM50 (1): STHU_15300 [BBK30896.1]